MapMan bin: Cellular respiration > oxidative phosphorylation > cytochrome c reductase complex > peptidase component MPP heterodimer
Species: Cucumis sativus
Database: MapMan bin assignment (MapMan store resource 536)
Identifier: 2.4.3.3
Parent bin: Cellular respiration > oxidative phosphorylation > cytochrome c reductase complex
Child terms with annotated genes: Cellular respiration > oxidative phosphorylation > cytochrome c reductase complex > peptidase component MPP heterodimer > subunit alpha (2); Cellular respiration > oxidative phosphorylation > cytochrome c reductase complex > peptidase component MPP heterodimer > subunit beta (1)

Cellular respiration > oxidative phosphorylation > cytochrome c reductase complex > peptidase component MPP heterodimer > subunit alpha (2):
csav3_2g001700 csav3_3g023470

Cellular respiration > oxidative phosphorylation > cytochrome c reductase complex > peptidase component MPP heterodimer > subunit beta (1):
- csav3_4g008760
